Pyridoxine 5'-phosphate biosynthesis in Ferrimonas balearica DSM 9799

Class: Cofactor biosynthesis. Proteins placed by automatic annotation (unreviewed entries).

Sub-pathway: pyridoxine 5'-phosphate from D-erythrose 4-phosphate
Step 2 of 5: 4-phosphoerythronate dehydrogenase (EC 1.1.1.290). Genes: pdxB (Fbal_2614, E1SQ44)
  4-phospho-D-erythronate + NAD(+) = (R)-3-hydroxy-2-oxo-4-phosphooxybutanoate + NADH + H(+) [RHEA:18829]
Step 3 of 5: phosphoserine transaminase (EC 2.6.1.52). Genes: serC (Fbal_1942, E1STN2)
  O-phospho-L-serine + 2-oxoglutarate = 3-phosphooxypyruvate + L-glutamate [RHEA:14329]
  4-(phosphooxy)-L-threonine + 2-oxoglutarate = (R)-3-hydroxy-2-oxo-4-phosphooxybutanoate + L-glutamate [RHEA:16573]
Step 4 of 5: 4-hydroxythreonine-4-phosphate dehydrogenase (EC 1.1.1.262). Genes: pdxA (Fbal_3361, E1SLK8)
  4-(phosphooxy)-L-threonine + NAD(+) = 3-amino-2-oxopropyl phosphate + CO2 + NADH [RHEA:32275]
Step 5 of 5: pyridoxine 5'-phosphate synthase (EC 2.6.99.2). Genes: pdxJ (Fbal_0733, E1SRX5)
  3-amino-2-oxopropyl phosphate + 1-deoxy-D-xylulose 5-phosphate = pyridoxine 5'-phosphate + phosphate + 2 H2O + H(+) [RHEA:15265]
